# Arachidonic acid metabolism - Thalassotalea sp. HSM 43
KEGG pathway tht00590
Organism: Thalassotalea sp. HSM 43 (Prokaryotes > Bacteria > other Gammaproteobacteria > Thalassotalea)
The steps and any description are KEGG's general ones. This genome's genes are matched to them by orthology.
Class: Metabolism > Lipid metabolism

Reactions:
- Phosphatidylcholine <=> Arachidonate. Phosphatidylcholine + H2O <=> 1-Acyl-sn-glycero-3-phosphocholine + Arachidonate (R01317, EC 3.1.1.4). Catalysed by phospholipase A1/A2: E2K93_14310.
- Leukotriene A4 => Leukotriene B4. Leukotriene A4 + H2O <=> Leukotriene B4 (R03057, EC 3.3.2.6). Catalysed by leukotriene-A4 hydrolase: E2K93_14800.
